D-Amino acid metabolism - Staphylococcus warneri
KEGG pathway swa00470
Organism: Staphylococcus warneri (Prokaryotes > Bacteria > Bacilli > Staphylococcus)
Projected from a reference pathway through KEGG orthologs, so not all of it need apply to this organism.
Class: Metabolism > Metabolism of other amino acids

[Staphylopine biosynthesis, L-histidine => staphylopine (module M00949, complete in this genome)]
(1) L-Histidine <=> D-Histidine (R12313, EC 5.1.1.24). Catalysed by histidine racemase: A284_00410.
(2) D-Histidine => (2S)-2-Amino-4-{[(1R)-1-carboxy-2-(1H-imidazol-4-yl)ethyl]amino}butanoate. S-Adenosyl-L-methionine + D-Histidine <=> (2S)-2-Amino-4-{[(1R)-1-carboxy-2-(1H-imidazol-4-yl)ethyl]amino}butanoate + 5'-Methylthioadenosine (R12341, EC 2.5.1.152). Catalysed by histidine 2-aminobutanoyltransferase: A284_00415.
(3) (2S)-2-Amino-4-{[(1R)-1-carboxy-2-(1H-imidazol-4-yl)ethyl]amino}butanoate => Staphylopine. Staphylopine + NADP+ + H2O <=> (2S)-2-Amino-4-{[(1R)-1-carboxy-2-(1H-imidazol-4-yl)ethyl]amino}butanoate + Pyruvate + NADPH + H+ (R12237, EC 1.5.1.52). Catalysed by staphylopine/pseudopaline/yersinopine dehydrogenase: A284_00420.

[Further reactions]
- D-Ornithine <=> 5-Amino-2-oxopentanoic acid. D-Ornithine + 2-Oxo acid <=> 5-Amino-2-oxopentanoic acid + D-Amino acid (R02459, EC 2.6.1.21). Catalysed by D-alanine transaminase: A284_05030.
- D-Arginine <=> 5-Guanidino-2-oxopentanoate. D-Arginine + 2-Oxo acid <=> 5-Guanidino-2-oxopentanoate + D-Amino acid (R02924, EC 2.6.1.21). Catalysed by D-alanine transaminase: A284_05030.
- L-Alanine <=> D-Alanine (R00401, EC 5.1.1.1). Catalysed by alanine racemase: A284_04090, A284_06650.
- D-Alanine <=> Pyruvate. D-Alanine + 2-Oxoglutarate <=> Pyruvate + D-Glutamate (R01148, EC 2.6.1.21). Catalysed by D-alanine transaminase: A284_05030.
- D-Alanine => D-Alanyl-D-alanine. ATP + 2 D-Alanine <=> ADP + Orthophosphate + D-Alanyl-D-alanine (R01150, EC 6.3.2.4). Catalysed by D-alanine-D-alanine ligase: ddl (A284_04055).
- D-Alanine <=> Pyruvate. D-Amino acid + Pyruvate <=> 2-Oxo acid + D-Alanine (R01344, EC 2.6.1.21). Catalysed by D-alanine transaminase: A284_05030.
- D-Alanine => O-D-Alanyl-poly(ribitol phosphate). ATP + D-Alanine + Poly(ribitol phosphate) <=> AMP + Diphosphate + O-D-Alanyl-poly(ribitol phosphate) (R02718, EC 6.1.1.13). Catalysed by D-alanine--poly(phosphoribitol) ligase subunit 1: A284_09080; D-alanine--poly(phosphoribitol) ligase subunit 2: A284_09070.
- D-Glutamine => D-Glutamate. D-Glutamine + H2O <=> D-Glutamate + Ammonia (R01579, EC 3.5.1.2). Catalysed by phosphoribosylformylglycinamidine synthase subunit PurQ / glutaminase: A284_08485.
- D-Glutamate => UDP-N-acetylmuramoyl-L-alanyl-D-glutamate. ATP + UDP-N-acetylmuramoyl-L-alanine + D-Glutamate <=> ADP + Orthophosphate + UDP-N-acetylmuramoyl-L-alanyl-D-glutamate (R02783, EC 6.3.2.9). Catalysed by UDP-N-acetylmuramoylalanine--D-glutamate ligase: murD (A284_07700).
- L-Glutamate <=> D-Glutamate (R00260, EC 5.1.1.3). Catalysed by glutamate racemase: A284_08120.
- L-Ornithine <=> D-Ornithine (R00672, EC 5.1.1.12). Catalysed by ornithine racemase: A284_03595.
- D-Phenylalanine <=> Phenylpyruvate. D-Phenylalanine + 2-Oxoglutarate <=> Phenylpyruvate + D-Glutamate (R01582, EC 2.6.1.21). Catalysed by D-alanine transaminase: A284_05030.
- meso-2,6-Diaminoheptanedioate => L-Lysine. meso-2,6-Diaminoheptanedioate <=> L-Lysine + CO2 (R00451, EC 4.1.1.20). Catalysed by diaminopimelate decarboxylase: A284_06645.
- D-Lysine => 6-Amino-2-oxohexanoate. D-Lysine + 2-Oxo acid <=> 6-Amino-2-oxohexanoate + D-Amino acid (R02851, EC 2.6.1.21). Catalysed by D-alanine transaminase: A284_05030.
- Pseudopaline + NADP+ + H2O <=> N-[(3S)-3-Amino-3-carboxypropyl]-L-histidine + 2-Oxoglutarate + NADPH + H+ (R13703). Catalysed by staphylopine/pseudopaline/yersinopine dehydrogenase: A284_00420.

[Modules complete in this genome]
- Staphylopine biosynthesis, L-histidine => staphylopine (M00949)
